Pathway: Lysine biosynthesis - Vagococcus penaei
KEGG pathway vpi00300
Organism: Vagococcus penaei (Prokaryotes > Bacteria > Bacilli > Vagococcus)
Genes are placed on KEGG's reference pathway by orthology. The organism may not use every step.
Class: Metabolism > Amino acid metabolism

[Lysine biosynthesis, DAP dehydrogenase pathway, aspartate => lysine (module M00526, complete in this genome)]
1. L-Aspartate => 4-Phospho-L-aspartate. ATP + L-Aspartate <=> ADP + 4-Phospho-L-aspartate (R00480, EC 2.7.2.4). Catalysed by aspartate kinase: BW732_09150.
2. 4-Phospho-L-aspartate => L-Aspartate 4-semialdehyde. L-Aspartate 4-semialdehyde + Orthophosphate + NADP+ <=> 4-Phospho-L-aspartate + NADPH + H+ (R02291, EC 1.2.1.11). Catalysed by aspartate-semialdehyde dehydrogenase: BW732_04165.
3. L-Aspartate 4-semialdehyde => (2S,4S)-4-Hydroxy-2,3,4,5-tetrahydrodipicolinate. L-Aspartate 4-semialdehyde + Pyruvate <=> (2S,4S)-4-Hydroxy-2,3,4,5-tetrahydrodipicolinate + H2O (R10147, EC 4.3.3.7). Catalysed by 4-hydroxy-tetrahydrodipicolinate synthase: BW732_04160.
4. (2S,4S)-4-Hydroxy-2,3,4,5-tetrahydrodipicolinate => 2,3,4,5-Tetrahydrodipicolinate. 2,3,4,5-Tetrahydrodipicolinate + NAD+ + H2O <=> (2S,4S)-4-Hydroxy-2,3,4,5-tetrahydrodipicolinate + NADH + H+ (R04198, EC 1.17.1.8). Catalysed by 4-hydroxy-tetrahydrodipicolinate reductase: BW732_11190. Alternatively: 2,3,4,5-Tetrahydrodipicolinate + NADP+ + H2O <=> (2S,4S)-4-Hydroxy-2,3,4,5-tetrahydrodipicolinate + NADPH + H+ (R04199, EC 1.17.1.8). Catalysed by 4-hydroxy-tetrahydrodipicolinate reductase: BW732_11190.
5. 2,3,4,5-Tetrahydrodipicolinate => L-2-Amino-6-oxoheptanedioate. L-2-Amino-6-oxoheptanedioate <=> 2,3,4,5-Tetrahydrodipicolinate + H2O (R04336). Non-enzymatic.
6. L-2-Amino-6-oxoheptanedioate <=> meso-2,6-Diaminoheptanedioate. meso-2,6-Diaminoheptanedioate + NADP+ + H2O <=> L-2-Amino-6-oxoheptanedioate + Ammonia + NADPH + H+ (R02755, EC 1.4.1.16). Catalysed by diaminopimelate dehydrogenase: BW732_00470.
7. meso-2,6-Diaminoheptanedioate => L-Lysine. meso-2,6-Diaminoheptanedioate <=> L-Lysine + CO2 (R00451, EC 4.1.1.20). Catalysed by diaminopimelate decarboxylase: BW732_02495.

[Further reactions]
  N-Succinyl-LL-2,6-diaminoheptanedioate => LL-2,6-Diaminoheptanedioate. N-Succinyl-LL-2,6-diaminoheptanedioate + H2O <=> Succinate + LL-2,6-Diaminoheptanedioate (R02734, EC 3.5.1.18). Catalysed by succinyl-diaminopimelate desuccinylase: BW732_03560.
  meso-2,6-Diaminoheptanedioate => UDP-N-acetylmuramoyl-L-alanyl-gamma-D-glutamyl-meso-2,6-diaminopimelate. ATP + UDP-N-acetylmuramoyl-L-alanyl-D-glutamate + meso-2,6-Diaminoheptanedioate <=> ADP + Orthophosphate + UDP-N-acetylmuramoyl-L-alanyl-gamma-D-glutamyl-meso-2,6-diaminopimelate (R02788, EC 6.3.2.13). Catalysed by UDP-N-acetylmuramoyl-L-alanyl-D-glutamate--2,6-diaminopimelate ligase: BW732_00325.
  UDP-N-acetylmuramoyl-L-alanyl-gamma-D-glutamyl-meso-2,6-diaminopimelate => UDP-N-acetylmuramoyl-L-alanyl-D-glutamyl-6-carboxy-L-lysyl-D-alanyl-D-alanine. ATP + UDP-N-acetylmuramoyl-L-alanyl-gamma-D-glutamyl-meso-2,6-diaminopimelate + D-Alanyl-D-alanine <=> ADP + Orthophosphate + UDP-N-acetylmuramoyl-L-alanyl-D-glutamyl-6-carboxy-L-lysyl-D-alanyl-D-alanine (R04617, EC 6.3.2.10). Catalysed by UDP-N-acetylmuramoyl-tripeptide--D-alanyl-D-alanine ligase: BW732_07355.
  L-Homoserine <=> L-Aspartate 4-semialdehyde. L-Homoserine + NAD+ <=> L-Aspartate 4-semialdehyde + NADH + H+ (R01773, EC 1.1.1.3). Catalysed by homoserine dehydrogenase: BW732_01215.
  L-Homoserine <=> L-Aspartate 4-semialdehyde. L-Homoserine + NADP+ <=> L-Aspartate 4-semialdehyde + NADPH + H+ (R01775, EC 1.1.1.3). Catalysed by homoserine dehydrogenase: BW732_01215.

[Compounds on the reference map, across all species]
Acetyl-CoA; 2-Oxoglutarate; L-Lysine; L-Aspartate; L-Homoserine; 2-Oxoadipate; L-Aspartate 4-semialdehyde; N6-(L-1,3-Dicarboxypropyl)-L-lysine; LL-2,6-Diaminoheptanedioate; meso-2,6-Diaminoheptanedioate; L-2-Aminoadipate; (R)-2-Hydroxybutane-1,2,4-tricarboxylate; 4-Phospho-L-aspartate; L-2-Amino-6-oxoheptanedioate; 2,3,4,5-Tetrahydrodipicolinate; (Z)-But-1-ene-1,2,4-tricarboxylate; L-2-Aminoadipate 6-semialdehyde; N6-Acetyl-LL-2,6-diaminoheptanedioate; N-Succinyl-LL-2,6-diaminoheptanedioate; N-Succinyl-2-L-amino-6-oxoheptanedioate; UDP-N-acetylmuramoyl-L-alanyl-gamma-D-glutamyl-meso-2,6-diaminopimelate; UDP-N-acetylmuramoyl-L-alanyl-D-glutamyl-6-carboxy-L-lysyl-D-alanyl-D-alanine; alpha-Aminoadipoyl-S-acyl enzyme; N-Acetyl-L-2-amino-6-oxopimelate; L-2-Aminoadipate adenylate; Homoisocitrate; L-Pyrrolysine; LysW-gamma-L-alpha-aminoadipate; LysW-gamma-L-alpha-aminoadipyl 6-phosphate; LysW-gamma-L-alpha-aminoadipate 6-semialdehyde; LysW-gamma-L-lysine; (2S,4S)-4-Hydroxy-2,3,4,5-tetrahydrodipicolinate; (2R,3R)-3-Methylornithine; (2R,3R)-3-Methylornithinyl-N6-lysine; (2R,3R)-3-Methylglutamyl-5-semialdehyde-N6-lysine

[Modules complete in this genome]
  Lysine biosynthesis, DAP dehydrogenase pathway, aspartate => lysine (M00526)

[Related pathways]
  Glycolysis / Gluconeogenesis; Citrate cycle (TCA cycle); Alanine, aspartate and glutamate metabolism; Glycine, serine and threonine metabolism; Lysine degradation; Peptidoglycan biosynthesis; Pyruvate metabolism
